A KEGG organism pathway
Organism: Vibrio ostreae (Prokaryotes > Bacteria > other Gammaproteobacteria > Vibrio)
Projected from a reference pathway through KEGG orthologs, so not all of it need apply to this organism.
Only part of this genome's gene assignments is listed here.

[Reaction sequence 1 (genes listed for only part of it)]
1) Sulfur-carrier protein => Adenylyl-[sulfur-carrier protein]. Sulfur-carrier protein + ATP <=> Adenylyl-[sulfur-carrier protein] + Diphosphate (R07459, EC 2.7.7.73). Catalysed by sulfur carrier protein ThiS adenylyltransferase: KNV97_18965.
2) Adenylyl-[sulfur-carrier protein] => Thiocarboxy-[sulfur-carrier protein]. [Enzyme]-S-sulfanylcysteine + Adenylyl-[sulfur-carrier protein] + Reduced acceptor <=> AMP + Thiocarboxy-[sulfur-carrier protein] + [Enzyme]-cysteine + Acceptor (R07461, EC 2.8.1.4). Catalysed by tRNA uracil 4-sulfurtransferase: thiI (KNV97_14565).
3) New starting compound: L-Tyrosine => Iminoglycine. L-Tyrosine + S-Adenosyl-L-methionine + Reduced acceptor <=> Iminoglycine + 4-Cresol + 5'-Deoxyadenosine + L-Methionine + Acceptor (R10246, EC 4.1.99.19). Catalysed by 2-iminoacetate synthase: thiH (KNV97_18980).
4) 1-Deoxy-D-xylulose 5-phosphate + Iminoglycine + Thiocarboxy-[sulfur-carrier protein] => 2-[(2R,5Z)-2-Carboxy-4-methylthiazol-5(2H)-ylidene]ethyl phosphate. Reaction R10247.
5) 2-[(2R,5Z)-2-Carboxy-4-methylthiazol-5(2H)-ylidene]ethyl phosphate => 2-(2-Carboxy-4-methylthiazol-5-yl)ethyl phosphate. Reaction R09977.
6) New starting compound: Aminoimidazole ribotide => 4-Amino-2-methyl-5-(phosphooxymethyl)pyrimidine. Aminoimidazole ribotide + S-Adenosyl-L-methionine <=> 4-Amino-2-methyl-5-(phosphooxymethyl)pyrimidine + 5'-Deoxyadenosine + L-Methionine + Formate + CO (R03472, EC 4.1.99.17). Catalysed by phosphomethylpyrimidine synthase: thiC (KNV97_18955).
7) 4-Amino-2-methyl-5-(phosphooxymethyl)pyrimidine => 4-Amino-5-hydroxymethyl-2-methylpyrimidine diphosphate. ATP + 4-Amino-2-methyl-5-(phosphooxymethyl)pyrimidine <=> ADP + 4-Amino-5-hydroxymethyl-2-methylpyrimidine diphosphate (R04509, EC 2.7.4.7). Catalysed by hydroxymethylpyrimidine/phosphomethylpyrimidine kinase: thiD (KNV97_09095).
8) 4-Amino-5-hydroxymethyl-2-methylpyrimidine diphosphate + 2-(2-Carboxy-4-methylthiazol-5-yl)ethyl phosphate => Thiamin monophosphate. Reaction R10712.
9) Thiamin monophosphate => Thiamin diphosphate. ATP + Thiamin monophosphate <=> ADP + Thiamin diphosphate (R00617, EC 2.7.4.16). Catalysed by thiamine-monophosphate kinase: thiL (KNV97_06585).

[Reaction sequence 2 (genes listed for only part of it)]
1) 5-(2-Hydroxyethyl)-4-methylthiazole => 4-Methyl-5-(2-phosphooxyethyl)thiazole. ATP + 5-(2-Hydroxyethyl)-4-methylthiazole <=> ADP + 4-Methyl-5-(2-phosphooxyethyl)thiazole (R04448, EC 2.7.1.50). Catalysed by hydroxyethylthiazole kinase: thiM (KNV97_09090).
2) New starting compound: 4-Amino-5-hydroxymethyl-2-methylpyrimidine => 4-Amino-2-methyl-5-(phosphooxymethyl)pyrimidine. ATP + 4-Amino-5-hydroxymethyl-2-methylpyrimidine <=> ADP + 4-Amino-2-methyl-5-(phosphooxymethyl)pyrimidine (R03471, EC 2.7.1.49). Catalysed by hydroxymethylpyrimidine/phosphomethylpyrimidine kinase: thiD.
3) 4-Amino-2-methyl-5-(phosphooxymethyl)pyrimidine => 4-Amino-5-hydroxymethyl-2-methylpyrimidine diphosphate. Reaction R04509 (thiD), as in step 7 of reaction sequence 1.
4) 4-Amino-5-hydroxymethyl-2-methylpyrimidine diphosphate + 4-Methyl-5-(2-phosphooxyethyl)thiazole => Thiamin monophosphate. Reaction R03223.

[Further reactions]
- Thiamin monophosphate => Thiamine. Thiamin monophosphate + H2O <=> Thiamine + Orthophosphate (R02135, EC 3.1.3.100). Catalysed by ribosome biogenesis GTPase / thiamine phosphate phosphatase: rsgA (KNV97_17400).
- Thiamin diphosphate => Thiamin monophosphate. Thiamin diphosphate + H2O <=> Thiamin monophosphate + Orthophosphate (R00615, EC 3.6.1.-). Catalysed by ribosome biogenesis GTPase / thiamine phosphate phosphatase: rsgA.
- Thiamin diphosphate => Thiamin triphosphate. Thiamin diphosphate + ADP <=> Thiamin triphosphate + AMP (R11319, EC 2.7.4.3). Catalysed by adenylate kinase: adk (KNV97_14225).

This pathway is Thiamine metabolism - Vibrio ostreae.
KEGG pathway vos00730
Class: Metabolism > Metabolism of cofactors and vitamins

[Modules complete in this genome]
- Thiamine biosynthesis, prokaryotes, AIR (+ DXP/tyrosine) => TMP/TPP (M00127)
- Thiamine salvage pathway, HMP/HET => TMP (M00899)
